Protein homeostasis > ubiquitin-proteasome system > ubiquitin-fold protein conjugation > SUMO conjugation (sumoylation) > SUMO activating E1 heterodimer > large component SAE2
Carica papaya, MapMan bin assignment (PLAZA 5.0)

Identifier: 19.2.2.2.2.2
Parent bin: Protein homeostasis > ubiquitin-proteasome system > ubiquitin-fold protein conjugation > SUMO conjugation (sumoylation) > SUMO activating E1 heterodimer

Genes assigned to this bin (1):
- Cpa.g.sc1026.1
